Selenocysteinyl-tRNA(Sec) biosynthesis in Magnetospirillum moscoviense

Class: Aminoacyl-tRNA biosynthesis. Proteins placed by automatic annotation (unreviewed entries).

Sub-pathway: L-seryl-tRNA(Sec) from L-serine and tRNA(Sec)
Step 1 of 1: serine--tRNA ligase (EC 6.1.1.11). Genes: serS (A6A05_14330, A0A178MJK3)
  tRNA(Ser) + L-serine + ATP = L-seryl-tRNA(Ser) + AMP + diphosphate + H(+) [RHEA:12292]
  tRNA(Sec) + L-serine + ATP = L-seryl-tRNA(Sec) + AMP + diphosphate + H(+) [RHEA:42580]

Sub-pathway: selenocysteinyl-tRNA(Sec) from L-seryl-tRNA(Sec) (bacterial route)
Step 1 of 1: L-seryl-tRNA(Sec) selenium transferase (EC 2.9.1.1). Genes: selA (A6A05_12270, A0A178MPB9)
  L-seryl-tRNA(Sec) + selenophosphate + H(+) = L-selenocysteinyl-tRNA(Sec) + phosphate [RHEA:22728]
